# HRS1 targets

Organism: Arabidopsis thaliana
Source: PlantRegMap

Targets with a motif in open or footprinted chromatin (175):
AT1G71520, AT4G15740, AT3G43230, AT1G15385, ALN, AT5G41612, AT4G32350, AT3G13030, AT1G53030, AT2G27580, CYP86C2, ASB1, AT2G05160, PUP15, SIZ1, AT1G72340, bZIP44, AT2G33220, AT2G37880, AT2G33550, YSL3, AT1G61415, AT1G72760, AT5G02170, WAK2,
AT1G52430, AT4G24750, AT4G02210, CCB3, AT5G43460, AT5G65650, CAX7, AT5G43455, AT3G01430, AT3G04760, SPS2F, AT4G32970, FC2, NAM, AT5G37410, AT3G62200, SNRK2.3, TPR14, AT3G14750, AT5G03345, AT5G07960, AT5G51530, AT5G63080, LAS, PMP,
NF-YA4, DGK3, IDD14, AT5G07740, AT1G35780, RAP74, TGG3, UGT84A2, AT2G42660, AT2G40400, AT5G19025, AT2G23790, SP1L4, AT3G18295, AT5G28300, AT1G52860, AT4G13840, LUL2, AT2G25310, EBS, AT5G43790, TPS11, AT2G46890, AT2G32470, AT3G60075,
AT3G07460, CKA3, AT5G52580, UMAMIT38, AT5G37470, CIPK15, AT1G52870, CXE5, AT5G03445, SIGE, AT5G04610, AT1G11120, AT2G25220, AT3G60080, TXR1, 5PTASE11, AT1G36622, AT1G72490, MYB19, AT5G18130, AT4G23680, ALDH11A3, DGAT2, AT3G03240, PMDH2,
RR12, SHH1, APS3, E1 ALPHA, AT2G24580, AT2G24650, MCC1, AT1G61410, UBC18, AT3G53960, AOS, CYP716A2, KICP-02, SKD1, AT5G59732, AT3G02420, CB5-D, HAM2, TRFL1, AT3G57680, AT2G30505, AT4G34360, AT3G07090, AT3G01720, AT5G54790,
AT5G63085, EGY3, DHS2, AT3G62422, AT5G51540, TCX2, AT2G17140, AT1G29160, AT4G31130, AT4G29110, AT1G20640, AT3G44830, RAP2.2, AT5G20885, AT1G75388, AT3G12510, AT3G18291, CCB1, AT4G27050, CYP86B1, AT3G24150, BGAL12, AT1G64700, PAA1, BZIP53,
AT5G44375, BIOF, AT4G02220, FUS9, AT1G19690, AT4G16745, AT5G01732, AT4G25830, AT1G61540, RIN4, AT1G30300, HDR, AT3G16310, RLP50, AT5G19095, AT3G19970, AT1G30290, UBQ3, CTC1, AT2G23070, AT3G02910, AT3G58900, AT1G53540, AT4G19880, HSP60-2

Transcription factor gene: AT1G13300
